MapMan bin: Protein modification > phosphorylation > TKL protein kinase superfamily > RLCK-VII receptor-like protein kinase families > receptor-like protein kinase (RLCK-VIIb)
Species: Vaccinium macrocarpon
Database: MapMan bin assignment (PLAZA 5.0)
Identifier: 18.4.1.37.2
Parent bin: Protein modification > phosphorylation > TKL protein kinase superfamily > RLCK-VII receptor-like protein kinase families

Genes assigned to this bin (1):
- vmacro22614
